PpGpp biosynthesis in Lentzea albida

Class: Purine metabolism. Proteins placed by automatic annotation (unreviewed entries).

Sub-pathway: ppGpp from GTP
Step 1 of 2: GTP diphosphokinase (EC 2.7.6.5). Genes: SAMN04488000_103417 (A0A1H9H6V3)
  GTP + ATP = guanosine 3'-diphosphate 5'-triphosphate + AMP [RHEA:22088]
